# AHYPO_004797 targets

Organism: Amaranthus hypochondriacus
Source: PlantRegMap
Method: promoter scan with the factor's binding motif, no further support

Genes with the motif in their promoter (536):
AHYPO_019828, AHYPO_013751, AHYPO_016208, AHYPO_007888, AHYPO_011996, AHYPO_015088, AHYPO_005498, AHYPO_002102, AHYPO_017869, AHYPO_020366, AHYPO_009522, AHYPO_022106, AHYPO_005961, AHYPO_003280, AHYPO_017862, AHYPO_016616, AHYPO_007561, AHYPO_002572, AHYPO_004390, AHYPO_003262, AHYPO_011567, AHYPO_014117, AHYPO_003295, AHYPO_020853, AHYPO_018540,
AHYPO_015784, AHYPO_018777, AHYPO_007819, AHYPO_020250, AHYPO_021724, AHYPO_012835, AHYPO_018248, AHYPO_011236, AHYPO_022341, AHYPO_022222, AHYPO_004866, AHYPO_001180, AHYPO_010155, AHYPO_020495, AHYPO_021797, AHYPO_002566, AHYPO_016314, AHYPO_015385, AHYPO_002329, AHYPO_020027, AHYPO_022574, AHYPO_022278, AHYPO_009119, AHYPO_016302, AHYPO_004668,
AHYPO_021844, AHYPO_018506, AHYPO_013897, AHYPO_003733, AHYPO_011304, AHYPO_004093, AHYPO_000826, AHYPO_006753, AHYPO_002005, AHYPO_016862, AHYPO_001034, AHYPO_021234, AHYPO_022918, AHYPO_019786, AHYPO_008886, AHYPO_010329, AHYPO_007801, AHYPO_020845, AHYPO_011295, AHYPO_007744, AHYPO_008848, AHYPO_015534, AHYPO_006978, AHYPO_006205, AHYPO_010918,
AHYPO_004218, AHYPO_017443, AHYPO_004325, AHYPO_013007, AHYPO_009163, AHYPO_010203, AHYPO_018406, AHYPO_002678, AHYPO_021674, AHYPO_007882, AHYPO_002508, AHYPO_006654, AHYPO_005393, AHYPO_004771, AHYPO_006474, AHYPO_013507, AHYPO_013138, AHYPO_007920, AHYPO_008858, AHYPO_003189, AHYPO_017863, AHYPO_013623, AHYPO_013129, AHYPO_019872, AHYPO_013105,
AHYPO_001110, AHYPO_019849, AHYPO_021328, AHYPO_019639, AHYPO_011117, AHYPO_014437, AHYPO_021679, AHYPO_007134, AHYPO_005224, AHYPO_006916, AHYPO_014460, AHYPO_017160, AHYPO_008993, AHYPO_000589, AHYPO_005689, AHYPO_021509, AHYPO_006574, AHYPO_013976, AHYPO_003826, AHYPO_010499, AHYPO_019031, AHYPO_019704, AHYPO_021024, AHYPO_009183, AHYPO_002124,
AHYPO_007117, AHYPO_017290, AHYPO_009080, AHYPO_012116, AHYPO_003173, AHYPO_001410, AHYPO_015235, AHYPO_021142, AHYPO_020507, AHYPO_014746, AHYPO_018282, AHYPO_005096, AHYPO_021933, AHYPO_007001, AHYPO_018163, AHYPO_002168, AHYPO_014018, AHYPO_006030, AHYPO_004415, AHYPO_004247, AHYPO_011831, AHYPO_010773, AHYPO_021330, AHYPO_020362, AHYPO_009972,
AHYPO_019503, AHYPO_014143, AHYPO_017920, AHYPO_004477, AHYPO_002713, AHYPO_017217, AHYPO_003639, AHYPO_013845, AHYPO_012751, AHYPO_015191, AHYPO_019175, AHYPO_000699, AHYPO_000223, AHYPO_010439, AHYPO_009188, AHYPO_018963, AHYPO_017909, AHYPO_019967, AHYPO_012398, AHYPO_019890, AHYPO_017797, AHYPO_020313, AHYPO_014339, AHYPO_021527, AHYPO_011152,
AHYPO_006365, AHYPO_016480, AHYPO_007756, AHYPO_021637, AHYPO_018655, AHYPO_009062, AHYPO_009175, AHYPO_017129, AHYPO_015756, AHYPO_002527, AHYPO_021340, AHYPO_020169, AHYPO_002371, AHYPO_001577, AHYPO_011768, AHYPO_021077, AHYPO_020156, AHYPO_008134, AHYPO_007060, AHYPO_005523, AHYPO_019234, AHYPO_000338, AHYPO_015873, AHYPO_000052, AHYPO_001332,
AHYPO_012296, AHYPO_020001, AHYPO_008661, AHYPO_000870, AHYPO_011980, AHYPO_006587, AHYPO_021235, AHYPO_021187, AHYPO_009068, AHYPO_017667, AHYPO_010283, AHYPO_015485, AHYPO_022342, AHYPO_000195, AHYPO_010938, AHYPO_007761, AHYPO_019468, AHYPO_020857, AHYPO_006973, AHYPO_013571, AHYPO_016809, AHYPO_020443, AHYPO_021160, AHYPO_021239, AHYPO_003439,
AHYPO_005917, AHYPO_008177, AHYPO_019012, AHYPO_014740, AHYPO_021004, AHYPO_016713, AHYPO_008687, AHYPO_022555, AHYPO_011328, AHYPO_017241, AHYPO_014526, AHYPO_017044, AHYPO_016447, AHYPO_000556, AHYPO_005496, AHYPO_015203, AHYPO_017226, AHYPO_015138, AHYPO_021063, AHYPO_009081, AHYPO_010909, AHYPO_013354, AHYPO_009499, AHYPO_011907, AHYPO_022632,
AHYPO_008582, AHYPO_003303, AHYPO_005721, AHYPO_021666, AHYPO_007153, AHYPO_013533, AHYPO_009315, AHYPO_011028, AHYPO_021644, AHYPO_009109, AHYPO_017764, AHYPO_016246, AHYPO_006253, AHYPO_006360, AHYPO_014901, AHYPO_019140, AHYPO_022407, AHYPO_008528, AHYPO_014052, AHYPO_020916, AHYPO_000210, AHYPO_015257, AHYPO_022030, AHYPO_019830, AHYPO_013079,
AHYPO_019868, AHYPO_001099, AHYPO_001659, AHYPO_005441, AHYPO_021944, AHYPO_001901, AHYPO_011308, AHYPO_011216, AHYPO_012286, AHYPO_012199, AHYPO_016974, AHYPO_007689, AHYPO_018023, AHYPO_021422, AHYPO_010747, AHYPO_017398, AHYPO_006490, AHYPO_003312, AHYPO_009047, AHYPO_005267, AHYPO_019236, AHYPO_015118, AHYPO_013486, AHYPO_002004, AHYPO_012285,
AHYPO_001266, AHYPO_005675, AHYPO_010538, AHYPO_005987, AHYPO_007208, AHYPO_011511, AHYPO_010243, AHYPO_018694, AHYPO_004853, AHYPO_016194, AHYPO_022304, AHYPO_003166, AHYPO_002149, AHYPO_003381, AHYPO_005192, AHYPO_019443, AHYPO_009920, AHYPO_010176, AHYPO_017052, AHYPO_001065, AHYPO_021845, AHYPO_016893, AHYPO_014535, AHYPO_020215, AHYPO_007288,
AHYPO_008364, AHYPO_016455, AHYPO_003163, AHYPO_000990, AHYPO_004020, AHYPO_006041, AHYPO_000615, AHYPO_007524, AHYPO_005155, AHYPO_006896, AHYPO_001786, AHYPO_011745, AHYPO_020913, AHYPO_015044, AHYPO_003855, AHYPO_009203, AHYPO_022047, AHYPO_011220, AHYPO_012699, AHYPO_005527, AHYPO_014463, AHYPO_015498, AHYPO_004344, AHYPO_009704, AHYPO_002222,
AHYPO_002507, AHYPO_019157, AHYPO_002189, AHYPO_010984, AHYPO_011323, AHYPO_013900, AHYPO_007517, AHYPO_016537, AHYPO_017757, AHYPO_011532, AHYPO_019640, AHYPO_001084, AHYPO_004796, AHYPO_008437, AHYPO_015915, AHYPO_011326, AHYPO_022347, AHYPO_020873, AHYPO_007543, AHYPO_004231, AHYPO_014880, AHYPO_001822, AHYPO_000979, AHYPO_019584, AHYPO_018271,
AHYPO_018276, AHYPO_006674, AHYPO_009341, AHYPO_016026, AHYPO_019663, AHYPO_002727, AHYPO_018917, AHYPO_014411, AHYPO_011636, AHYPO_008374, AHYPO_007086, AHYPO_009309, AHYPO_008728, AHYPO_016668, AHYPO_002099, AHYPO_020123, AHYPO_022479, AHYPO_022009, AHYPO_007276, AHYPO_007772, AHYPO_011412, AHYPO_013295, AHYPO_008888, AHYPO_016420, AHYPO_009993,
AHYPO_001902, AHYPO_000270, AHYPO_016505, AHYPO_003095, AHYPO_018345, AHYPO_005981, AHYPO_019721, AHYPO_008328, AHYPO_000595, AHYPO_001845, AHYPO_000975, AHYPO_005500, AHYPO_011487, AHYPO_021991, AHYPO_016573, AHYPO_020254, AHYPO_009757, AHYPO_001032, AHYPO_022049, AHYPO_012122, AHYPO_016672, AHYPO_021564, AHYPO_014663, AHYPO_002765, AHYPO_019631,
AHYPO_005262, AHYPO_015040, AHYPO_007072, AHYPO_008324, AHYPO_011920, AHYPO_004485, AHYPO_022780, AHYPO_008488, AHYPO_021875, AHYPO_013151, AHYPO_006742, AHYPO_005083, AHYPO_009343, AHYPO_004551, AHYPO_008137, AHYPO_012967, AHYPO_014257, AHYPO_010522, AHYPO_007953, AHYPO_017620, AHYPO_021846, AHYPO_015787, AHYPO_015202, AHYPO_012295, AHYPO_003799,
AHYPO_011891, AHYPO_008739, AHYPO_008203, AHYPO_016019, AHYPO_014393, AHYPO_016469, AHYPO_011625, AHYPO_009234, AHYPO_016018, AHYPO_016859, AHYPO_011805, AHYPO_000079, AHYPO_007869, AHYPO_001936, AHYPO_001719, AHYPO_010135, AHYPO_003629, AHYPO_001476, AHYPO_007355, AHYPO_014470, AHYPO_001851, AHYPO_020379, AHYPO_009473, AHYPO_008278, AHYPO_019579,
AHYPO_013181, AHYPO_018497, AHYPO_018548, AHYPO_012740, AHYPO_004090, AHYPO_007512, AHYPO_007752, AHYPO_001295, AHYPO_021236, AHYPO_009078, AHYPO_018482, AHYPO_019509, AHYPO_021464, AHYPO_008314, AHYPO_010620, AHYPO_012909, AHYPO_000022, AHYPO_009033, AHYPO_015405, AHYPO_005062, AHYPO_002453, AHYPO_018798, AHYPO_003919, AHYPO_004508, AHYPO_013380,
AHYPO_007302, AHYPO_002278, AHYPO_006409, AHYPO_003040, AHYPO_020877, AHYPO_009215, AHYPO_022275, AHYPO_008362, AHYPO_012147, AHYPO_009235, AHYPO_007993, AHYPO_007514, AHYPO_021411, AHYPO_005739, AHYPO_018933, AHYPO_019687, AHYPO_020743, AHYPO_017918, AHYPO_015262, AHYPO_022933, AHYPO_015856, AHYPO_010452, AHYPO_014379, AHYPO_003706, AHYPO_017599,
AHYPO_003747, AHYPO_003433, AHYPO_019844, AHYPO_011283, AHYPO_007811, AHYPO_002410, AHYPO_020878, AHYPO_019250, AHYPO_016851, AHYPO_008096, AHYPO_005065
